Thiamine metabolism - Claveliimonas bilis
KEGG pathway cbil00730
Organism: Claveliimonas bilis (Prokaryotes > Bacteria > Clostridia > Claveliimonas)
Projected from a reference pathway through KEGG orthologs, so not all of it need apply to this organism.
Class: Metabolism > Metabolism of cofactors and vitamins

## Thiamine salvage pathway, HMP/HET => TMP (module M00899, complete in this genome)
(1) 5-(2-Hydroxyethyl)-4-methylthiazole => 4-Methyl-5-(2-phosphooxyethyl)thiazole. ATP + 5-(2-Hydroxyethyl)-4-methylthiazole <=> ADP + 4-Methyl-5-(2-phosphooxyethyl)thiazole (R04448, EC 2.7.1.50). Catalysed by hydroxyethylthiazole kinase: thiM (EUBC25_17170).
(2) New starting compound: 4-Amino-5-hydroxymethyl-2-methylpyrimidine => 4-Amino-2-methyl-5-(phosphooxymethyl)pyrimidine. ATP + 4-Amino-5-hydroxymethyl-2-methylpyrimidine <=> ADP + 4-Amino-2-methyl-5-(phosphooxymethyl)pyrimidine (R03471, EC 2.7.1.49). Catalysed by hydroxymethylpyrimidine/phosphomethylpyrimidine kinase: thiK (EUBC25_17200).
(3) 4-Amino-2-methyl-5-(phosphooxymethyl)pyrimidine => 4-Amino-5-hydroxymethyl-2-methylpyrimidine diphosphate. ATP + 4-Amino-2-methyl-5-(phosphooxymethyl)pyrimidine <=> ADP + 4-Amino-5-hydroxymethyl-2-methylpyrimidine diphosphate (R04509, EC 2.7.4.7). Catalysed by hydroxymethylpyrimidine/phosphomethylpyrimidine kinase: thiK.
(4) 4-Amino-5-hydroxymethyl-2-methylpyrimidine diphosphate + 4-Methyl-5-(2-phosphooxyethyl)thiazole => Thiamin monophosphate. 4-Amino-5-hydroxymethyl-2-methylpyrimidine diphosphate + 4-Methyl-5-(2-phosphooxyethyl)thiazole <=> Diphosphate + Thiamin monophosphate (R03223, EC 2.5.1.3). Catalysed by thiamine-phosphate pyrophosphorylase: EUBC25_07810, thiE (EUBC25_17180).

## Thiamine biosynthesis, prokaryotes, AIR (+ DXP/tyrosine) => TMP/TPP (module M00127, partly present)
(1) Sulfur-carrier protein => Adenylyl-[sulfur-carrier protein]. Sulfur-carrier protein + ATP <=> Adenylyl-[sulfur-carrier protein] + Diphosphate (R07459, EC 2.7.7.73). Catalysed by sulfur carrier protein ThiS adenylyltransferase: moeB (EUBC25_07840).
(2) Adenylyl-[sulfur-carrier protein] => Thiocarboxy-[sulfur-carrier protein]. [Enzyme]-S-sulfanylcysteine + Adenylyl-[sulfur-carrier protein] + Reduced acceptor <=> AMP + Thiocarboxy-[sulfur-carrier protein] + [Enzyme]-cysteine + Acceptor (R07461, EC 2.8.1.4). Catalysed by tRNA uracil 4-sulfurtransferase: thiI (EUBC25_23190).
(3) New starting compound: L-Tyrosine => Iminoglycine. L-Tyrosine + S-Adenosyl-L-methionine + Reduced acceptor <=> Iminoglycine + 4-Cresol + 5'-Deoxyadenosine + L-Methionine + Acceptor (R10246, EC 4.1.99.19). Catalysed by 2-iminoacetate synthase: thiH (EUBC25_07820), thiH (EUBC25_08390).
(4) 1-Deoxy-D-xylulose 5-phosphate + Iminoglycine + Thiocarboxy-[sulfur-carrier protein] => 2-[(2R,5Z)-2-Carboxy-4-methylthiazol-5(2H)-ylidene]ethyl phosphate. 1-Deoxy-D-xylulose 5-phosphate + Iminoglycine + Thiocarboxy-[sulfur-carrier protein] <=> 2-[(2R,5Z)-2-Carboxy-4-methylthiazol-5(2H)-ylidene]ethyl phosphate + Sulfur-carrier protein + 2 H2O (R10247, EC 2.8.1.10). Catalysed by thiazole synthase: thiG (EUBC25_07830).
(5) 2-[(2R,5Z)-2-Carboxy-4-methylthiazol-5(2H)-ylidene]ethyl phosphate => 2-(2-Carboxy-4-methylthiazol-5-yl)ethyl phosphate. Reaction R09977. No gene is listed for this step.
(6) New starting compound: Aminoimidazole ribotide => 4-Amino-2-methyl-5-(phosphooxymethyl)pyrimidine. Aminoimidazole ribotide + S-Adenosyl-L-methionine <=> 4-Amino-2-methyl-5-(phosphooxymethyl)pyrimidine + 5'-Deoxyadenosine + L-Methionine + Formate + CO (R03472, EC 4.1.99.17). Catalysed by phosphomethylpyrimidine synthase: thiC (EUBC25_19230).
(7) 4-Amino-2-methyl-5-(phosphooxymethyl)pyrimidine => 4-Amino-5-hydroxymethyl-2-methylpyrimidine diphosphate. Reaction R04509 (thiK), as in step 3 of module M00899.
(8) 4-Amino-5-hydroxymethyl-2-methylpyrimidine diphosphate + 2-(2-Carboxy-4-methylthiazol-5-yl)ethyl phosphate => Thiamin monophosphate. 4-Amino-5-hydroxymethyl-2-methylpyrimidine diphosphate + 2-(2-Carboxy-4-methylthiazol-5-yl)ethyl phosphate <=> Thiamin monophosphate + Diphosphate + CO2 (R10712, EC 2.5.1.3). Catalysed by thiamine-phosphate pyrophosphorylase: EUBC25_07810, thiE.
(9) Thiamin monophosphate => Thiamin diphosphate. Reaction R00617. No gene is listed for this step.

## Further reactions
- Thiamin monophosphate => Thiamine. Thiamin monophosphate + H2O <=> Thiamine + Orthophosphate (R02135, EC 3.1.3.100). Catalysed by ribosome biogenesis GTPase / thiamine phosphate phosphatase: rsgA (EUBC25_20520).
- Thiamine => Thiamin diphosphate. ATP + Thiamine <=> AMP + Thiamin diphosphate (R00619, EC 2.7.6.2). Catalysed by thiamine pyrophosphokinase: EUBC25_20540.
- Thiamin diphosphate => Thiamin monophosphate. Thiamin diphosphate + H2O <=> Thiamin monophosphate + Orthophosphate (R00615, EC 3.6.1.-). Catalysed by ribosome biogenesis GTPase / thiamine phosphate phosphatase: rsgA.
- Thiamin diphosphate => Thiamin triphosphate. Thiamin diphosphate + ADP <=> Thiamin triphosphate + AMP (R11319, EC 2.7.4.3). Catalysed by adenylate kinase: adk (EUBC25_08660).
- D-Glyceraldehyde 3-phosphate + Pyruvate => 1-Deoxy-D-xylulose 5-phosphate. Pyruvate + D-Glyceraldehyde 3-phosphate <=> 1-Deoxy-D-xylulose 5-phosphate + CO2 (R05636, EC 2.2.1.7). Catalysed by 1-deoxy-D-xylulose-5-phosphate synthase: dxs (EUBC25_00330).
- [Enzyme]-cysteine + L-Cysteine => [Enzyme]-S-sulfanylcysteine. [Enzyme]-cysteine + L-Cysteine <=> [Enzyme]-S-sulfanylcysteine + L-Alanine (R07460, EC 2.8.1.7). Catalysed by cysteine desulfurase: iscS1 (EUBC25_23180), iscS (EUBC25_25660).

## Modules complete in this genome
- Thiamine salvage pathway, HMP/HET => TMP (M00899)
